UMP biosynthesis via de novo pathway in Streptomyces liangshanensis

Class: Pyrimidine metabolism. Proteins placed by automatic annotation (unreviewed entries).

Sub-pathway: (S)-dihydroorotate from bicarbonate
Step 1 of 3: carbamoyl-phosphate synthase (glutamine-hydrolyzing) (EC 6.3.5.5); glutaminase (EC 3.5.1.2). Genes: carA (HA039_28840, A0A6G9H5Q0)
  hydrogencarbonate + L-glutamine + 2 ATP + H2O = carbamoyl phosphate + L-glutamate + 2 ADP + phosphate + 2 H(+) [RHEA:18633]
  L-glutamine + H2O = L-glutamate + NH4(+) [RHEA:15889]
Step 1 of 3: carbamoyl-phosphate synthase (glutamine-hydrolyzing) (EC 6.3.5.5); carbamoyl-phosphate synthase (ammonia) (EC 6.3.4.16). Genes: carB (HA039_28845, A0A6G9H5H0)
  hydrogencarbonate + L-glutamine + 2 ATP + H2O = carbamoyl phosphate + L-glutamate + 2 ADP + phosphate + 2 H(+) [RHEA:18633]
  hydrogencarbonate + NH4(+) + 2 ATP = carbamoyl phosphate + 2 ADP + phosphate + 2 H(+) [RHEA:18029]
Step 2 of 3: aspartate carbamoyltransferase (EC 2.1.3.2). Genes: pyrB (HA039_28825, A0A6G9H6C4)
  carbamoyl phosphate + L-aspartate = N-carbamoyl-L-aspartate + phosphate + H(+) [RHEA:20013]
Step 3 of 3: dihydroorotase (EC 3.5.2.3). Genes: pyrC (HA039_28830, A0A6G9H5G7)
  (S)-dihydroorotate + H2O = N-carbamoyl-L-aspartate + H(+) [RHEA:24296]

Sub-pathway: orotate from (S)-dihydroorotate (quinone route)
Step 1 of 1: dihydroorotate dehydrogenase (quinone) (EC 1.3.5.2). Genes: pyrD (HA039_28850, A0A6G9H645)
  (S)-dihydroorotate + a quinone = orotate + a quinol [RHEA:30187]

Sub-pathway: UMP from orotate
Step 1 of 2: orotate phosphoribosyltransferase (EC 2.4.2.10). Genes: pyrE (HA039_15670, A0A6G9GZC8)
  orotidine 5'-phosphate + diphosphate = orotate + 5-phospho-alpha-D-ribose 1-diphosphate [RHEA:10380]
Step 2 of 2: orotidine-5'-phosphate decarboxylase (EC 4.1.1.23). Genes: pyrF (HA039_28855, A0A6G9HAE6)
  orotidine 5'-phosphate + H(+) = UMP + CO2 [RHEA:11596]
